L-leucine biosynthesis in Rhizobium skierniewicense

Class: Amino-acid biosynthesis. Proteins placed by automatic annotation (unreviewed entries).

Sub-pathway: L-leucine from 3-methyl-2-oxobutanoate
Step 1 of 4: 2-isopropylmalate synthase (EC 2.3.3.13). Genes: leuA (GGQ73_001524, A0A7W6G1M3)
  3-methyl-2-oxobutanoate + acetyl-CoA + H2O = (2S)-2-isopropylmalate + CoA + H(+) [RHEA:21524]
Step 2 of 4: 3-isopropylmalate dehydratase (EC 4.2.1.33). Genes: leuC (GGQ73_002380, A0A7W6CAV3), GGQ73_000296 (A0A7W6G006), leuD (GGQ73_000297, A0A7W6G0G7), leuD (GGQ73_002430, A0A7W6G254)
  (2R,3S)-3-isopropylmalate = (2S)-2-isopropylmalate [RHEA:32287]
Step 3 of 4: 3-isopropylmalate dehydrogenase (EC 1.1.1.85). Genes: leuB (GGQ73_002431, A0A7W6C662)
  (2R,3S)-3-isopropylmalate + NAD(+) = 4-methyl-2-oxopentanoate + CO2 + NADH [RHEA:32271]
